Peptidoglycan biosynthesis in Termitidicoccus mucosus

Class: Cell wall biogenesis. Proteins placed by automatic annotation (unreviewed entries).

Member: D-alanine--D-alanine ligase (EC 6.3.2.4). Genes: ddl (AW736_03220, A0A178IQA2)
  2 D-alanine + ATP = D-alanyl-D-alanine + ADP + phosphate + H(+) [RHEA:11224]
Member: UDP-N-acetylmuramate dehydrogenase (EC 1.3.1.98). Genes: murB (AW736_03225, A0A178INM4)
  UDP-N-acetyl-alpha-D-muramate + NADP(+) = UDP-N-acetyl-3-O-(1-carboxyvinyl)-alpha-D-glucosamine + NADPH + H(+) [RHEA:12248]
Member: UDP-N-acetylmuramoyl-L-alanine--D-glutamate ligase (EC 6.3.2.9). Genes: murD (AW736_03255, A0A178INW6)
  UDP-N-acetyl-alpha-D-muramoyl-L-alanine + D-glutamate + ATP = UDP-N-acetyl-alpha-D-muramoyl-L-alanyl-D-glutamate + ADP + phosphate + H(+) [RHEA:16429]
Member: UDP-N-acetylmuramoyl-L-alanyl-D-glutamate--2,6-diaminopimelate ligase (EC 6.3.2.13). Genes: murE (AW736_03275, A0A178IQ51)
  UDP-N-acetyl-alpha-D-muramoyl-L-alanyl-D-glutamate + meso-2,6-diaminopimelate + ATP = UDP-N-acetyl-alpha-D-muramoyl-L-alanyl-gamma-D-glutamyl-meso-2,6-diaminopimelate + ADP + phosphate + H(+) [RHEA:23676]
Member: UDP-N-acetylmuramoyl-tripeptide--D-alanyl-D-alanine ligase (EC 6.3.2.10). Genes: AW736_03270 (A0A178IND3)
  D-alanyl-D-alanine + UDP-N-acetyl-alpha-D-muramoyl-L-alanyl-gamma-D-glutamyl-meso-2,6-diaminopimelate + ATP = UDP-N-acetyl-alpha-D-muramoyl-L-alanyl-gamma-D-glutamyl-meso-2,6-diaminopimeloyl-D-alanyl-D-alanine + ADP + phosphate + H(+) [RHEA:28374]
Member: phospho-N-acetylmuramoyl-pentapeptide-transferase (EC 2.7.8.13). Genes: mraY (AW736_03260, A0A178INC1)
  UDP-N-acetyl-alpha-D-muramoyl-L-alanyl-gamma-D-glutamyl-meso-2,6-diaminopimeloyl-D-alanyl-D-alanine + di-trans,octa-cis-undecaprenyl phosphate = di-trans,octa-cis-undecaprenyl diphospho-N-acetyl-alpha-D-muramoyl-L-alanyl-D-glutamyl-meso-2,6-diaminopimeloyl-D-alanyl-D-alanine + UMP [RHEA:28386]
Member: undecaprenyldiphospho-muramoylpentapeptide beta-N-acetylglucosaminyltransferase (EC 2.4.1.227). Genes: murG (AW736_03235, A0A178INS3)
  di-trans,octa-cis-undecaprenyl diphospho-N-acetyl-alpha-D-muramoyl-L-alanyl-D-glutamyl-meso-2,6-diaminopimeloyl-D-alanyl-D-alanine + UDP-N-acetyl-alpha-D-glucosamine = di-trans,octa-cis-undecaprenyl diphospho-[N-acetyl-alpha-D-glucosaminyl-(1->4)]-N-acetyl-alpha-D-muramoyl-L-alanyl-D-glutamyl-meso-2,6-diaminopimeloyl-D-alanyl-D-alanine + UDP + H(+) [RHEA:31227]
Other members. Genes: AW736_06760 (A0A178ILC9), AW736_04520 (A0A178IPI6)
